MapMan bin: Nutrient uptake > metal homeostasis > iron > regulation > signal transduction factor (PRI1)
Species: Punica granatum
Database: MapMan bin assignment (PLAZA 5.0)
Identifier: 25.4.2.1.2
Parent bin: Nutrient uptake > metal homeostasis > iron > regulation

Genes assigned to this bin (6):
PGR031G1009, PGR031G1449, PGR031G3255, PGR042G2770, PGR083G1547, PGR142G3074
